D-ribose degradation in Cohnella pontilimi

Class: Carbohydrate metabolism. Proteins placed by automatic annotation (unreviewed entries).

Sub-pathway: D-ribose 5-phosphate from beta-D-ribopyranose
Step 2 of 2: ribokinase (EC 2.7.1.15). Genes: rbsK (E5161_17680, A0A4U0F588), rbsK (E5161_08680, A0A4U0FDN0), rbsK (E5161_05410, A0A4U0FES9)
  D-ribose + ATP = D-ribose 5-phosphate + ADP + H(+) [RHEA:13697]
